Neuroactive ligand signaling - Tuber melanosporum
KEGG pathway tml04082
Organism: Tuber melanosporum (Eukaryotes > Fungi > Ascomycetes > Pezizomycetes)
The steps and any description are KEGG's general ones. This genome's genes are matched to them by orthology.
Class: Environmental Information Processing > Signaling molecules and interaction

Neuroactive ligand signaling is a process where receptors and ligands on the cell membrane initiate intracellular signaling pathways. It plays a crucial role in the development of various brain disorders.

## Interactions and regulation (reference wiring, genes placed by orthology)
* Key: -> activation, -| inhibition, => induced expression, =| repressed expression, --- binding, -+- dissociation, ..> indirect effect, -/- lost interaction, ... state change.
* 4-Aminobutanoate is linked to GSTUM_00006121001 [SLC32A] (relation type not given)
* Glycine is linked to GSTUM_00006121001 [SLC32A] (relation type not given)

## Genes
* GSTUM_00001395001: hypothetical protein [K02677; EC 2.7.11.13]
* GSTUM_00000085001: hypothetical protein [K04345; EC 2.7.11.11]
* GSTUM_00000447001: hypothetical protein [K04345; EC 2.7.11.11]
* GSTUM_00005851001: hypothetical protein [K04630]
* GSTUM_00011064001: hypothetical protein [K04630]
* GSTUM_00010108001: hypothetical protein [K04536]
* GSTUM_00006121001: hypothetical protein [K15015]
